Lactobacillus kisonensis DSM 19906 = JCM 15041 (Tjmoutinho/Lactobacillus): genome-scale metabolic model of Lentilactobacillus kisonensis DSM 19906 = JCM 15041
File 1423766.3.xml in the GitHub repository Tjmoutinho/Lactobacillus.

The model has 1124 reactions, 1210 metabolites and 833 genes. Metabolites by compartment: cytosol 1113, extracellular 97.
The model file names no subsystems; reactions are grouped by the subsystem or pathway that their identifiers have in BiGG, VMH, KEGG or MetaCyc, so a group may be only a fragment of its pathway.

Subsystems (reactions, genes):
- Reactions with no subsystem: 280, 302
- Transport: 102, 129
- Exchange and demand reactions: 98, 0
- Purine metabolism: 55, 59
- Pyrimidine metabolism: 40, 53
- Porphyrin and chlorophyll metabolism: 27, 20
- Arginine and proline metabolism: 22, 26
- Glycolysis / Gluconeogenesis: 20, 40
- Glycine, serine and threonine metabolism: 19, 44
- Fatty acid biosynthesis: 18, 6
- Pentose phosphate pathway: 17, 37
- Galactose metabolism: 15, 22
- Cysteine and methionine metabolism: 14, 18
- Fatty acid elongation: 13, 5
- Alanine, aspartate and glutamate metabolism: 13, 21
- Pentose and glucuronate interconversions: 13, 31
- Phenylalanine, tyrosine and tryptophan biosynthesis: 13, 17
- Amino sugar and nucleotide sugar metabolism: 12, 15
- Nicotinate and nicotinamide metabolism: 12, 21
- Pantothenate and CoA biosynthesis: 11, 9
- One carbon pool by folate: 11, 11
- Starch and sucrose metabolism: 10, 29
- Pyruvate metabolism: 10, 19
- Terpenoid backbone biosynthesis: 10, 12
- Folate biosynthesis: 9, 12
- Propanoate metabolism: 9, 17
- Histidine metabolism: 9, 9
- Glycerophospholipid metabolism: 9, 12
- Glyoxylate and dicarboxylate metabolism: 8, 7
- Peptidoglycan biosynthesis: 7, 7
- Lysine biosynthesis: 7, 4
- Vitamin B6 metabolism: 7, 9
- Thiamine metabolism: 7, 8
- Naphthalene degradation: 7, 11
- Ubiquinone and other terpenoid-quinone biosynthesis: 7, 6
- Phenylalanine metabolism: 6, 10
- Anthocyanin biosynthesis: 6, 1
- Valine, leucine and isoleucine degradation: 6, 10
- Glutathione metabolism: 5, 10
- Benzoate degradation: 5, 6
- Fructose and mannose metabolism: 5, 8
- Sphingolipid metabolism: 4, 6
- Phenylpropanoid biosynthesis: 4, 2
- Glycerolipid metabolism: 4, 16
- Streptomycin biosynthesis: 4, 7
- Atrazine degradation: 4, 2
- Geraniol degradation: 4, 4
- Retinol metabolism: 4, 12
- Lysine degradation: 4, 4
- Primary bile acid biosynthesis: 4, 6
- Limonene and pinene degradation: 3, 2
- alpha-Linolenic acid metabolism: 3, 3
- Ascorbate and aldarate metabolism: 3, 4
- Inositol phosphate metabolism: 3, 2
- Fatty Acid Degradation: 3, 15
- Butanoate metabolism: 3, 4
- Tyrosine metabolism: 3, 14
- superpathway of chorismate metabolism: 3, 3
- Polycyclic aromatic hydrocarbon degradation: 3, 2
- Drug metabolism - cytochrome P450: 3, 10
- Tryptophan metabolism: 3, 2
- Xylene degradation: 3, 3
- D-Glutamine and D-glutamate metabolism: 3, 4
- Methane metabolism: 2, 7
- Taurine and hypotaurine metabolism: 2, 6
- Steroid biosynthesis: 2, 2
- Riboflavin metabolism: 2, 1
- Aminobenzoate degradation: 2, 2
- Arachidonic acid metabolism: 2, 2
- Ether lipid metabolism: 2, 2
- Chloroalkane and chloroalkene degradation: 2, 10
- beta-Alanine metabolism: 2, 3
- adenosylcobalamin biosynthesis II (aerobic): 2, 1
- Carbon fixation in photosynthetic organisms: 2, 6
- D-Alanine metabolism: 2, 3
- Carotenoid biosynthesis: 2, 2
- Glycosphingolipid biosynthesis - ganglio series: 2, 2
- Zeatin biosynthesis: 2, 1
- Drug metabolism - other enzymes: 2, 2
- Biosynthesis of siderophore group nonribosomal peptides: 1, 1
- S-adenosyl-L-methionine cycle I: 1, 1
- Ethylbenzene degradation: 1, 1
- (aminomethyl)phosphonate degradation: 1, 1
- Phosphonate and phosphinate metabolism: 1, 1
- pyruvate fermentation to opines: 1, 1
- L-proline biosynthesis II (from arginine): 1, 1
- poly(ribitol phosphate) wall teichoic acid biosynthesis I (B. subtilis): 1, 1
- fructan biosynthesis: 1, 6
- glycerol degradation I: 1, 1
- citrate lyase activation: 1, 1
- Clavulanic acid biosynthesis: 1, 4
- acetyl-CoA fermentation to butanoate II: 1, 3
- Synthesis and degradation of ketone bodies: 1, 1
- 1,3-propanediol biosynthesis (engineered): 1, 1
- Lipoic acid metabolism: 1, 3
- DDT degradation: 1, 1
- Flavone and flavonol biosynthesis: 1, 1
- rubber biosynthesis: 1, 2
- Nitrogen metabolism: 1, 2
- sophoraflavanone G biosynthesis: 1, 1
- heterolactic fermentation: 1, 4
- ATP biosynthesis: 1, 5
- Dioxin degradation: 1, 1
- Citrate cycle (TCA cycle): 1, 2
- Lipopolysaccharide biosynthesis: 1, 1
- superpathway of methylglyoxal degradation: 1, 3
- dibenzothiophene desulfurization: 1, 4
- lactose degradation II: 1, 1
- Toluene degradation: 1, 3
- Cyanoamino acid metabolism: 1, 1
- Metabolism of xenobiotics by cytochrome P450: 1, 10
- L-lysine biosynthesis V: 1, 1
- Sesquiterpenoid and triterpenoid biosynthesis: 1, 3
- Styrene degradation: 1, 1
- C5-Branched dibasic acid metabolism: 1, 1
- sedoheptulose bisphosphate bypass: 1, 4
- pentose phosphate pathway (oxidative branch) I: 1, 1
- Caprolactam degradation: 1, 1
- superpathway of pentose and pentitol degradation: 1, 1
- enterobacterial common antigen biosynthesis: 1, 0
- L-leucine degradation I: 1, 0
- L-isoleucine degradation I: 1, 0

Biomass reaction GramPositiveBiomass auto biomass: 41.2914 ATP + 0.00793966 NAD + 0.00793966 NADP + 0.00793966 CoA + 0.00793966 FAD + 0.00793966 Pyridoxal phosphate + 0.00793966 S-Adenosyl-L-methionine + 0.261005 L-Glutamate + 0.00793966 Heme + 0.00793966 Mn2+ + 0.409331 Glycine + 0.00793966 Zn2+ + 0.267561 L-Alanine + 0.0424026 GTP + 0.323695 L-Lysine + 0.148326 L-Aspartate + 0.00793966 GSH + 0.00793966 Sulfate + 0.193398 L-Arginine + 0.0261242 CTP + 0.261005 L-Glutamine + 0.216753 L-Serine + 0.00793966 TPP + 0.00793966 Cu2+ + 0.113498 L-Methionine + 0.0282247 UTP + 0.00793966 Ca2+ + 0.0544956 L-Tryptophan + 0.176189 L-Phenylalanine + 41.257 H+ + 0.11104 L-Tyrosine + 0.056954 L-Cysteine + 0.00793966 Tetrahydrofolate + 0.00793966 Cl- + 0.34746 L-Leucine + 0.0156685 dATP + 0.00793966 Putrescine + 0.0819482 L-Histidine + 0.161028 L-Proline + 0.148326 L-Asparagine + 0.00793966 Co2+ + 0.307716 L-Valine + 0.186842 L-Threonine + 0.00793966 Calomide + 0.00793966 10-Formyltetrahydrofolate + 0.00793966 K+ + 0.00793966 Riboflavin + 0.0112072 dGTP + 0.00793966 Mg + 0.00793966 Spermidine + 0.270429 L-Isoleucine + 0.00793966 5-Methyltetrahydrofolate + 0.0112072 dCTP + 0.0156685 TTP + 0.00793966 Siroheme + 0.00180606 Bactoprenyl diphosphate + 0.00793966 Fe2+ + 0.00793966 fe3 + 0.00180606 tcam + 0.00793966 ACP + 0.00793966 2-Demethylmenaquinone 8 + 0.00793966 Menaquinone 8 + 0.00858713 phosphatidylethanolamine dioctadecanoyl + 0.00858713 Phosphatidylglycerol dioctadecanoyl + 0.00793966 Ubiquinone-8 + 0.00180606 Peptidoglycan polymer (n subunits) + 0.00180606 glycerol teichoic acid (n=45), linked, unsubstituted + 0.00180606 glycerol teichoic acid (n=45), linked, D-ala substituted + 0.00180606 glycerol teichoic acid (n=45), linked, glucose substituted + 0.00858713 Diisoheptadecanoylphosphatidylethanolamine + 0.00858713 Dianteisoheptadecanoylphosphatidylethanolamine + 0.00858713 Diisoheptadecanoylphosphatidylglycerol + 0.00858713 Dianteisoheptadecanoylphosphatidylglycerol + 0.00180606 Stearoyllipoteichoic acid (n=24), linked, unsubstituted + 0.00180606 Isoheptadecanoyllipoteichoic acid (n=24), linked, unsubstituted + 0.00180606 Anteisoheptadecanoyllipoteichoic acid (n=24), linked, unsubstituted + 0.00180606 Stearoyllipoteichoic acid (n=24), linked, glucose substituted + 0.00180606 Isoheptadecanoyllipoteichoic acid (n=24), linked, glucose substituted + 0.00180606 Anteisoheptadecanoyllipoteichoic acid (n=24), linked, glucose substituted + 0.00180606 Stearoyllipoteichoic acid (n=24), linked, N-acetyl-D-glucosamine + 0.00180606 Isoheptadecanoyllipoteichoic acid (n=24), linked, N-acetyl-D-glucosamine + 0.00180606 Anteisoheptadecanoyllipoteichoic acid (n=24), linked, N-acetyl-D-glucosamine + 0.00180606 Stearoyllipoteichoic acid (n=24), linked, D-alanine substituted + 0.00180606 Isoheptadecanoyllipoteichoic acid (n=24), linked, D-alanine substituted + 0.00180606 Anteisoheptadecanoyllipoteichoic acid (n=24), linked, D-alanine substituted + 0.00858713 Stearoylcardiolipin (B. subtilis) + 0.00858713 Isoheptadecanoylcardiolipin (B. subtilis) + 0.00858713 Anteisoheptadecanoylcardiolipin (B. subtilis) + Protein biosynthesis + DNA replication + RNA transcription => 45.354 H2O + 41.257 ADP + 41.2491 Phosphate + 0.184898 PPi + 0.00793966 Dimethylbenzimidazole + 0.00793966 Cobinamide + Biomass + 0.00793966 apo-ACP + 0.00722423 Peptidoglycan polymer (n-1 subunits)